Organism: Gluconacetobacter tumulisoli. Proteins placed by automatic annotation (unreviewed entries).

Member: carnitine 3-dehydrogenase (EC 1.1.1.108). Genes: HLH28_00520 (A0A7W4K484)
  carnitine + NAD(+) = 3-dehydrocarnitine + NADH + H(+) [RHEA:19265]

Pathway: carnitine metabolism (amine and polyamine metabolism) in Gluconacetobacter tumulisoli.
